EMBL GEMs Wenxinia saemankumensis DSM 100565: Nitrogen metabolism
Organism: Wenxinia saemankumensis DSM 100565
5 reactions and 6 genes.
The model file names no subsystems; reactions are grouped by the subsystem or pathway that their identifiers have in BiGG, VMH, KEGG or MetaCyc, so a group may be only a fragment of its pathway.

1. Allantoinase (ALLTN), EC 3.5.2.5
   Allantoin + H2O => Allantoate + H+  (cytosol)
   Genes: WP_073327402.1 or WP_073328695.1

2. L-glutamate ferredoxin oxidoreductase (GLMS_syn), EC 1.4.7.1
   2-Oxoglutarate + L-Glutamine + 2 H+ + 2 Reduced ferredoxin => 2 L-Glutamate + 2 Oxidized ferredoxin  (cytosol)
   Genes: WP_073330824.1

3. GLYCL 2 (GLYCL_2), EC 2.1.2.10
   CO2 + 5,10-Methylenetetrahydrofolate + NADH + Ammonium => Glycine + NAD+ + 5,6,7,8-Tetrahydrofolate  (cytosol)
   Genes: WP_073331742.1

4. Carboxylic acid dissociation (H2CO3D)
   CO2 + H2O <=> Carbonic acid  (cytosol)
   Genes: WP_073328510.1

5. Ureidoglycolate hydrolase (UGLYCH), EC 3.5.3.19
   2 H+ + H2O + (-)-Ureidoglycolate => CO2 + Glyoxylate + 2 Ammonium  (cytosol)
   Genes: WP_073327055.1

Genes: WP_073327402.1, WP_073328695.1, WP_073330824.1, WP_073331742.1, WP_073328510.1, WP_073327055.1